Betaine biosynthesis via choline pathway in Otolemur garnettii

Class: Amine and polyamine biosynthesis. Proteins placed by automatic annotation (unreviewed entries).

Sub-pathway: betaine aldehyde from choline (cytochrome c reductase route)
Step 1 of 1: choline dehydrogenase (EC 1.1.99.1). Genes: CHDH (H0XGF7)
  choline + A = betaine aldehyde + AH2 [RHEA:17433]
